# Glucosinolate biosynthesis - Chenopodium quinoa (quinoa)
KEGG pathway cqi00966
Organism: Chenopodium quinoa (quinoa) (Eukaryotes > Plants > Eudicots > Goosefoot family)
The steps and any description are KEGG's general ones. This genome's genes are matched to them by orthology.
Only part of this genome's gene assignments is listed here.
Class: Metabolism > Biosynthesis of other secondary metabolites

## Reactions
- L-Leucine <=> 4-Methyl-2-oxopentanoate. L-Leucine + 2-Oxoglutarate <=> 4-Methyl-2-oxopentanoate + L-Glutamate (R01090, EC 2.6.1.42). Catalysed by branched-chain amino acid aminotransferase: 110686173, 110690904, 110690905, 110691105, 110692325, 110692373, 110692375, 110719991, 110722530, 110732056.
- L-Valine <=> 3-Methyl-2-oxobutanoic acid. L-Valine + 2-Oxoglutarate <=> 3-Methyl-2-oxobutanoic acid + L-Glutamate (R01214, EC 2.6.1.42). Catalysed by branched-chain amino acid aminotransferase: 110686173, 110690904, 110690905, 110691105, 110692325, 110692373, 110692375, 110719991, 110722530, 110732056.
- L-Isoleucine <=> (S)-3-Methyl-2-oxopentanoic acid. L-Isoleucine + 2-Oxoglutarate <=> (S)-3-Methyl-2-oxopentanoic acid + L-Glutamate (R02199, EC 2.6.1.42). Catalysed by branched-chain amino acid aminotransferase: 110686173, 110690904, 110690905, 110691105, 110692325, 110692373, 110692375, 110719991, 110722530, 110732056.
- Indolylmethylthiohydroximate => Indolylmethyl-desulfoglucosinolate. Indolylmethylthiohydroximate + UDP-glucose <=> Indolylmethyl-desulfoglucosinolate + UDP (R08164, EC 2.4.1.195). Catalysed by N-hydroxythioamide S-beta-glucosyltransferase: 110686706, 110700452.
- 2-(2'-Methylthio)ethylmalic acid <=> 3-(2'-Methylthio)ethylmalic acid (R08620, EC 4.2.1.170). Catalysed by 3-isopropylmalate/(R)-2-methylmalate dehydratase large subunit: 110694082, 110737871.
- 2-Oxo-5-methylthiopentanoic acid <=> Homomethionine. 2-Oxo-5-methylthiopentanoic acid + L-Amino acid <=> Homomethionine + 2-Oxo acid (R08622, EC 2.6.1.-). Catalysed by branched-chain amino acid aminotransferase: 110686173, 110690904, 110690905, 110691105, 110692325, 110692373, 110692375, 110719991, 110722530, 110732056.
- 4-Methylthiobutylthiohydroximate => 3-Methylthiopropyl-desulfoglucosinolate. 4-Methylthiobutylthiohydroximate + UDP-glucose <=> 3-Methylthiopropyl-desulfoglucosinolate + UDP (R08668, EC 2.4.1.195). Catalysed by N-hydroxythioamide S-beta-glucosyltransferase: 110686706, 110700452.
- 2-(3'-Methylthio)propylmalic acid <=> 3-(3'-Methylthio)propylmalic acid (R08624, EC 4.2.1.170). Catalysed by 3-isopropylmalate/(R)-2-methylmalate dehydratase large subunit: 110694082, 110737871.
- 2-Oxo-6-methylthiohexanoic acid <=> Dihomomethionine. 2-Oxo-6-methylthiohexanoic acid + L-Amino acid <=> Dihomomethionine + 2-Oxo acid (R08626, EC 2.6.1.-). Catalysed by branched-chain amino acid aminotransferase: 110686173, 110690904, 110690905, 110691105, 110692325, 110692373, 110692375, 110719991, 110722530, 110732056.
- 2-(4'-Methylthio)butylmalic acid <=> 3-(4'-Methylthio)butylmalic acid (R08628, EC 4.2.1.170). Catalysed by 3-isopropylmalate/(R)-2-methylmalate dehydratase large subunit: 110694082, 110737871.
- 2-(5'-Methylthio)pentylmalic acid <=> 3-(5'-Methylthio)pentylmalic acid (R08634, EC 4.2.1.170). Catalysed by 3-isopropylmalate/(R)-2-methylmalate dehydratase large subunit: 110694082, 110737871.
- 2-(6'-Methylthio)hexylmalic acid <=> 3-(6'-Methylthio)hexylmalic acid (R08641, EC 4.2.1.170). Catalysed by 3-isopropylmalate/(R)-2-methylmalate dehydratase large subunit: 110694082, 110737871.
- 2-(7'-Methylthio)heptylmalic acid <=> 3-(7'-Methylthio)heptylmalic acid (R08645, EC 4.2.1.170). Catalysed by 3-isopropylmalate/(R)-2-methylmalate dehydratase large subunit: 110694082, 110737871.
- Phenylacetothiohydroximate => Benzyl-desulfoglucosinolate. UDP-glucose + Phenylacetothiohydroximate <=> UDP + Desulfoglucotropeolin (R03213, EC 2.4.1.195). Catalysed by N-hydroxythioamide S-beta-glucosyltransferase: 110686706, 110700452.
